One subsystem of Path2Models BMID000000140474, a genome-scale metabolic model of Caldicellulosiruptor hydrothermalis (strain DSM 18901 / VKM B-2411 / 108): 4 reactions and 1 gene.
The model assigns no subsystems; reactions are grouped by the KEGG pathway of their KEGG reaction, so a group may be only a fragment of its pathway. Arrows are two-way because the pipeline did not curate directions.

- L-lysinium(1+) <=> (3S)-3,6-diammoniohexanoate in the intracellular. L-Lysine 2,3-aminomutase (EC 5.4.3.2), encoded by MetaCyc_GHA8_495_MONOMER.
- (3S)-3,6-diammoniohexanoate <=> (3S,5S)-3,5-diammoniohexanoate in the intracellular. (3S)-3,6-Diaminohexanoate 5,6-aminomutase (EC 5.4.3.3), no gene assigned.
- H(+) + NADH(2-) + NH4(+) + (5S)-5-amino-3-oxohexanoic acid zwitterion <=> (3S,5S)-3,5-diammoniohexanoate + H2O + NAD(+) in the intracellular. L-erythro-3,5-diaminohexanoate:NAD+ oxidoreductase (deaminating) (EC 1.4.1.11, 1.4.1.-), no gene assigned.
- NH4(+) + crotonoyl-CoA(4-) <=> L-3-aminobutanoyl-CoA(3-) in the intracellular. L-3-Aminobutyryl-CoA ammonia-lyase (EC 4.3.1.14), no gene assigned.

Subsystem: Lysine degradation